Organism: Zea mays CML228
Source: MaizeGDB_E2P2_CML228 E2P2 pathway table (computationally predicted pathway/genome database)

Steps:
1. ethanol + NAD+ <=> acetaldehyde + NADH + H+ (EC 1.1.1.1)
   enzyme: alcohol dehydrogenase, encoded by Zm00022ab006930, Zm00022ab006950, Zm00022ab027690, Zm00022ab027700, Zm00022ab056990, Zm00022ab170090, Zm00022ab187630, Zm00022ab263000, Zm00022ab287140, Zm00022ab448030
2. acetaldehyde + coenzyme A + NAD+ <=> acetyl-CoA + NADH + H+ (EC 1.2.1.10)
   no enzyme is linked to this step in the database

Genes (10): Zm00022ab006930, Zm00022ab006950, Zm00022ab027690, Zm00022ab027700, Zm00022ab056990, Zm00022ab170090, Zm00022ab187630, Zm00022ab263000, Zm00022ab287140, Zm00022ab448030

This is the pathway ethanol degradation I

Identifier: ETOH-ACETYLCOA-ANA-PWY
Synonyms: acetyl-CoA biosynthesis (from alcohol)
Pathway class: Ethanol Degradation
Evidence in the reference record: experimental

Summary (from the reference record of this pathway):
Notes on this pathway in Arabidopsis,: The existence of this pathway remains uncertain. Organisms can use ethanol as a carbon source. Ethanol is oxidized to acetate through acetaldehyde by alcohol dehydrogenase (ADH) and acetaldehyde dehydrogenase (ALDH) [PMID 15215500]. From our literature searches, it is unclear whether acetaldehyde is converted into acetate, acetyl-CoA, both or neither, and we have failed to find reports of enzymes able to catalyze those activities in Arabidopsis, therefore, until additional evidence becomes available, this pathway will remain 'computational'. Note that both ethanol and acetaldehyde have deleterious effects on Arabidopsis growth [PMID 15215500, 15215505].
